MapMan bin: RNA processing > messenger ribonucleoparticle (mRNP) export > TREX/THO mRNP trafficking complex > THO subcomplex > component THOC6
Species: Panicum hallii
Database: MapMan bin assignment (PLAZA 5.0)
Identifier: 16.10.1.1.5
Parent bin: RNA processing > messenger ribonucleoparticle (mRNP) export > TREX/THO mRNP trafficking complex > THO subcomplex

Genes assigned to this bin (1):
- Pahal.2G242000
